Pathway: Monobactam biosynthesis - Bartonella henselae Houston-1
KEGG pathway bhe00261
Organism: Bartonella henselae Houston-1 (Prokaryotes > Bacteria > Alphaproteobacteria > Bartonella)
Genes are placed on KEGG's reference pathway by orthology. The organism may not use every step.
Class: Metabolism > Biosynthesis of other secondary metabolites

Reactions
  L-Aspartate => 4-Phospho-L-aspartate. ATP + L-Aspartate <=> ADP + 4-Phospho-L-aspartate (R00480, EC 2.7.2.4). Catalysed by aspartate kinase: lysC (BH04030).
  Pyruvate + L-Aspartate 4-semialdehyde => (2S,4S)-4-Hydroxy-2,3,4,5-tetrahydrodipicolinate. L-Aspartate 4-semialdehyde + Pyruvate <=> (2S,4S)-4-Hydroxy-2,3,4,5-tetrahydrodipicolinate + H2O (R10147, EC 4.3.3.7). Catalysed by 4-hydroxy-tetrahydrodipicolinate synthase: dapA (BH05000).
  (2S,4S)-4-Hydroxy-2,3,4,5-tetrahydrodipicolinate => 2,3,4,5-Tetrahydrodipicolinate. 2,3,4,5-Tetrahydrodipicolinate + NAD+ + H2O <=> (2S,4S)-4-Hydroxy-2,3,4,5-tetrahydrodipicolinate + NADH + H+ (R04198, EC 1.17.1.8). Catalysed by 4-hydroxy-tetrahydrodipicolinate reductase: dapB (BH12440).
  (2S,4S)-4-Hydroxy-2,3,4,5-tetrahydrodipicolinate => 2,3,4,5-Tetrahydrodipicolinate. 2,3,4,5-Tetrahydrodipicolinate + NADP+ + H2O <=> (2S,4S)-4-Hydroxy-2,3,4,5-tetrahydrodipicolinate + NADPH + H+ (R04199, EC 1.17.1.8). Catalysed by 4-hydroxy-tetrahydrodipicolinate reductase: dapB.

Other genes on the map
  asd (BH12890): Aspartate-semialdehyde dehydrogenase [K00133; EC 1.2.1.11]
